# Photosynthesis > photophosphorylation > photosystem I > LHC-I complex

Organism: Malus domestica
Source: MapMan bin assignment (PLAZA 5.0)

Photosynthesis > photophosphorylation > photosystem I > LHC-I complex > component LHCa1 (1):
MD07G1175900

Photosynthesis > photophosphorylation > photosystem I > LHC-I complex > component LHCa2 (2):
- MD16G1119500
- MD13G1119100

Photosynthesis > photophosphorylation > photosystem I > LHC-I complex > component LHCa3 (2):
- MD17G1123800
- MD09G1134800

Photosynthesis > photophosphorylation > photosystem I > LHC-I complex > component LHCa4 (2):
- MD06G1195000
- MD14G1202000

Photosynthesis > photophosphorylation > photosystem I > LHC-I complex > component LHCa5 (1):
- MD15G1083400

Photosynthesis > photophosphorylation > photosystem I > LHC-I complex > component LHCa6 (1):
- MD02G1095600

Identifier: 1.1.4.1
Parent bin: Photosynthesis > photophosphorylation > photosystem I
Child terms with annotated genes: Photosynthesis > photophosphorylation > photosystem I > LHC-I complex > component LHCa1 (1); Photosynthesis > photophosphorylation > photosystem I > LHC-I complex > component LHCa2 (2); Photosynthesis > photophosphorylation > photosystem I > LHC-I complex > component LHCa3 (2); Photosynthesis > photophosphorylation > photosystem I > LHC-I complex > component LHCa4 (2); Photosynthesis > photophosphorylation > photosystem I > LHC-I complex > component LHCa5 (1); Photosynthesis > photophosphorylation > photosystem I > LHC-I complex > component LHCa6 (1)
